One subsystem of EMBL GEMs Streptomyces niveus SCSIO 3406, a genome-scale metabolic model of Streptomyces niveus SCSIO 3406: 100 reactions and 125 genes.
The model file names no subsystems; reactions are grouped by the subsystem or pathway that their identifiers have in BiGG, VMH, KEGG or MetaCyc, so a group may be only a fragment of its pathway.

1. S-Propane-1,2-diol facilitated transport
   (S)-Propane-1,2-diol [extracellular space] <=> (S)-Propane-1,2-diol [cytosol]
   Genes: WP_078075416.1

2. Lacaldehyde reductase (S-propane-1,2-diol forming), EC 1.1.1.77
   H+ + L-Lactaldehyde + Nicotinamide adenine dinucleotide - reduced <=> (S)-Propane-1,2-diol + Nicotinamide adenine dinucleotide  (cytosol)
   Genes: WP_078079965.1

3. 2hh24dd hydratase
   H2O + 2-Hydroxyhepta-2-4-dienedioate => 2,4-Dihydroxyhept-2-enedioate  (cytosol)
   Genes: WP_078078961.1 or WP_078079076.1

4. 2,4-dihydroxyhept-2-ene-1,7-dioic acid aldolase, EC 4.1.2.52
   2,4-Dihydroxyhept-2-enedioate => Pyruvate + Succinic semialdehyde  (cytosol)

5. Methylisocitrate lyase, EC 4.1.3.30
   Methylisocitrate <=> Pyruvate + Succinate  (cytosol)
   Genes: WP_078075444.1 or WP_078079601.1

6. 3-(3-hydroxy-phenyl)propionate hydroxylase, EC 1.14.13.127
   3-(3-hydroxy-phenyl)propionate + H+ + Nicotinamide adenine dinucleotide - reduced + O2 => 3-(2,3-Dihydroxyphenyl)propanoate + H2O + Nicotinamide adenine dinucleotide  (cytosol)
   Genes: WP_078074332.1 or WP_078078446.1

7. 2,3-dihydroxypheylpropionate 1,2-dioxygenase, EC 1.13.11.16
   3-(2,3-Dihydroxyphenyl)propanoate + O2 => H+ + 2-Hydroxy-6-oxonona-2,4-diene-1,9-dioate  (cytosol)

8. 2-hydroxy-6-ketonona-2,4-dienedioic acid hydrolase, EC 3.7.1.14
   H2O + 2-Hydroxy-6-oxonona-2,4-diene-1,9-dioate => H+ + 2-Oxopent-4-enoate + Succinate  (cytosol)
   Genes: WP_078076666.1 or WP_078079752.1

9. 2-oxopent-4-enoate hydratase, EC 4.2.1.80
   H2O + 2-Oxopent-4-enoate => 4-Hydroxy-2-oxopentanoate  (cytosol)
   Genes: WP_078078961.1

10. 4-hydroxy-2-oxopentanoate aldolase, EC 4.1.3.39
   4-Hydroxy-2-oxopentanoate => Acetaldehyde + Pyruvate  (cytosol)
   Genes: WP_078078960.1

11. Aldehyde dehydrogenase (acetaldehyde, NAD), EC 1.2.1.5
   Acetaldehyde + H2O + Nicotinamide adenine dinucleotide => Acetate + 2 H+ + Nicotinamide adenine dinucleotide - reduced  (cytosol)
   Genes: WP_078073607.1 or WP_078074211.1 or WP_078075391.1 or WP_078075796.1 or WP_078078104.1 or WP_078078971.1 or (WP_078077951.1 and WP_078078104.1)

12. Aldehyde dehydrogenase (acetaldehyde, NADP), EC 1.2.1.5
   Acetaldehyde + H2O + Nicotinamide adenine dinucleotide phosphate => Acetate + 2 H+ + Nicotinamide adenine dinucleotide phosphate - reduced  (cytosol)
   Genes: WP_078078971.1

13. 5-dehydro-D-gluconate reductase, EC 1.1.1.69
   5-Dehydro-D-gluconate + H+ + Nicotinamide adenine dinucleotide phosphate - reduced <=> D-Gluconate + Nicotinamide adenine dinucleotide phosphate  (cytosol)
   Genes: WP_078079102.1

14. Gluconokinase, EC 2.7.1.12
   ATP + D-Gluconate => 6-Phospho-D-gluconate + ADP + H+  (cytosol)
   Genes: WP_078078125.1

15. Arabinose-5-phosphate isomerase, EC 5.3.1.13
   D-Ribulose 5-phosphate <=> D-Arabinose 5-phosphate  (cytosol)
   Genes: WP_078076594.1

16. Alpha-amylase (periplasm)
   1,4-alpha-D-glucan => Maltohexaose  (periplasm)
   Genes: WP_078079070.1

17. Arbutin 6-phosphate glucohydrolase, EC 3.2.1.86
   Arbutin 6-phosphate + H2O => D-Glucose 6-phosphate + Hydroquinone  (cytosol)
   Genes: WP_078077303.1

18. Phosphoglucomutase, EC 5.4.2.5
   D-Glucose 1-phosphate <=> D-Glucose 6-phosphate  (cytosol)
   Genes: WP_078073751.1 or WP_078074630.1 or WP_078075717.1 or WP_078078637.1

19. Alpha,alpha-trehalose-phosphate synthase (UDP-forming), EC 2.4.1.15
   D-Glucose 6-phosphate + UDPglucose => H+ + Alpha,alpha'-Trehalose 6-phosphate + UDP  (cytosol)
   Genes: WP_078076583.1

20. Trehalose-6-phosphate hydrolase, EC 3.2.1.93
   H2O + Alpha,alpha'-Trehalose 6-phosphate => D-Glucose 6-phosphate + D-Glucose  (cytosol)
   Genes: WP_078073717.1

21. Xylose isomerase, EC 5.3.1.5
   D-Glucose <=> D-Fructose  (cytosol)
   Genes: WP_078074184.1

22. Hexokinase (D-fructose:ATP), EC 2.7.1.4
   ATP + D-Fructose => ADP + D-Fructose 6-phosphate + H+  (cytosol)
   Genes: WP_078077897.1 or WP_078078693.1 or WP_078079321.1

23. Mannose-6-phosphate isomerase, EC 5.3.1.8
   D-Mannose 6-phosphate <=> D-Fructose 6-phosphate  (cytosol)
   Genes: WP_078077033.1 or WP_078078412.1

24. Trehalose-phosphatase, EC 3.1.3.12
   H2O + Alpha,alpha'-Trehalose 6-phosphate => Phosphate + Trehalose  (cytosol)
   Genes: WP_078076581.1 or (WP_078076581.1 and WP_078079831.1)

25. Maltose trehalose isomerase, EC 5.4.99.16
   Trehalose <=> Maltose  (cytosol)
   Genes: WP_078075002.1 or WP_078075003.1

26. Amylomaltase (maltotriose), EC 2.4.1.25
   Maltose + Maltotriose => D-Glucose + Maltotetraose  (cytosol)
   Genes: WP_078077310.1

27. Amylomaltase (maltotetraose), EC 2.4.1.25
   Maltose + Maltotetraose => D-Glucose + Maltopentaose  (cytosol)
   Genes: WP_078077310.1

28. Amylomaltase (maltopentaose), EC 2.4.1.25
   Maltose + Maltopentaose => D-Glucose + Maltohexaose  (cytosol)
   Genes: WP_078077310.1

29. Amylomaltase (maltohexaose), EC 2.4.1.25
   Maltose + Maltohexaose => D-Glucose + Maltoheptaose  (cytosol)
   Genes: WP_078077310.1

30. Maltodextrin glucosidase (maltoheptaose), EC 3.2.1.20
   H2O + Maltoheptaose => D-Glucose + Maltohexaose  (cytosol)
   Genes: WP_078073717.1

31. Maltodextrin glucosidase (maltohexaose), EC 3.2.1.20
   H2O + Maltohexaose => D-Glucose + Maltopentaose  (cytosol)
   Genes: WP_078073717.1

32. Maltodextrin glucosidase (maltopentaose), EC 3.2.1.74
   H2O + Maltopentaose => D-Glucose + Maltotetraose  (cytosol)
   Genes: WP_078073717.1

33. Maltodextrin glucosidase (maltotetraose)
   H2O + Maltotetraose => D-Glucose + Maltotriose  (cytosol)
   Genes: WP_078073717.1

34. Maltodextrin glucosidase (maltotriose), EC 3.2.1.20
   H2O + Maltotriose => D-Glucose + Maltose  (cytosol)
   Genes: WP_078073717.1

35. Alpha,alpha-trehalase, EC 3.2.1.28
   H2O + Trehalose => 2 D-Glucose  (cytosol)
   Genes: WP_078073646.1

36. N-acetylmuramate 6-phosphate hydrolase, EC 4.2.1.126
   N-acetylmuramate 6-phosphate + H2O => N-Acetyl-D-glucosamine 6-phosphate + D-Lactate  (cytosol)
   Genes: WP_078076593.1

37. N-acetylglucosamine-6-phosphate deacetylase, EC 3.5.1.25
   N-Acetyl-D-glucosamine 6-phosphate + H2O => Acetate + D-Glucosamine 6-phosphate  (cytosol)
   Genes: WP_078076577.1

38. Glucosamine-6-phosphate deaminase, EC 3.5.99.6
   D-Glucosamine 6-phosphate + H2O => D-Fructose 6-phosphate + Ammonium  (cytosol)
   Genes: WP_078074106.1 or WP_078075151.1

39. N-acetylmannosamine 6-phosphate epimerase, EC 5.1.3.9
   N-Acetyl-D-mannosamine 6-phosphate <=> N-Acetyl-D-glucosamine 6-phosphate  (cytosol)

40. Alcohol dehydrogenase (glycerol), EC 1.1.1.72
   D-Glyceraldehyde + H+ + Nicotinamide adenine dinucleotide - reduced <=> Glycerol + Nicotinamide adenine dinucleotide  (cytosol)
   Genes: WP_078079881.1

41. Glycerol dehydrogenase, EC 1.1.1.6
   Glycerol + Nicotinamide adenine dinucleotide => Dihydroxyacetone + H+ + Nicotinamide adenine dinucleotide - reduced  (cytosol)

42. Glycerol kinase, EC 2.7.1.30
   ATP + Glycerol => ADP + Glycerol 3-phosphate + H+  (cytosol)
   Genes: WP_078078149.1 or WP_078079952.1

43. Glycerol-3-phosphatase, EC 3.1.3.21
   Glycerol 3-phosphate + H2O => Glycerol + Phosphate  (cytosol)
   Genes: WP_078078913.1

44. Aldehyde dehydrogenase (phenylacetaldehyde, NAD), EC 1.2.1.5
   H2O + Nicotinamide adenine dinucleotide + Phenylacetaldehyde <=> 2 H+ + Nicotinamide adenine dinucleotide - reduced + Phenylacetic acid  (cytosol)
   Genes: WP_078073607.1 or WP_078078202.1

45. Aldehyde dehydrogenase (propanal, NADP)
   H2O + Nicotinamide adenine dinucleotide phosphate + Propanal => 2 H+ + Nicotinamide adenine dinucleotide phosphate - reduced + Propionate (n-C3:0)  (cytosol)
   Genes: WP_078078971.1

46. Acetate-CoA ligase (ADP-forming), EC 6.2.1.13
   ATP + Coenzyme A + Propionate (n-C3:0) => ADP + Phosphate + Propanoyl-CoA  (cytosol)
   Genes: WP_078078408.1

47. 2-methylcitrate synthase, EC 2.3.3.5
   H2O + Oxaloacetate + Propanoyl-CoA => 2-Methylcitrate + Coenzyme A + H+  (cytosol)

48. Phosphate acetyltransferase, EC 2.3.1.8
   Phosphate + Propanoyl-CoA => Coenzyme A + Propanoyl phosphate  (cytosol)

49. Propionate kinase, EC 2.7.2.15
   ADP + Propanoyl phosphate <=> ATP + Propionate (n-C3:0)  (cytosol)
   Genes: WP_078075017.1 or WP_078076581.1

50. Aldehyde dehydrogenase (butanal, NAD)
   Butanal + H2O + Nicotinamide adenine dinucleotide => Butyrate (n-C4:0) + 2 H+ + Nicotinamide adenine dinucleotide - reduced  (cytosol)
   Genes: WP_078075391.1 or WP_078075796.1

51. Allantoate amidohydrolase, EC 3.5.3.9
   Allantoate + 2 H+ + 2 H2O => CO2 + 2 Ammonium + (-)-Ureidoglycolate  (cytosol)
   Genes: WP_078079728.1

52. N-acetyl-D-mannosamine kinase, EC 2.7.1.60
   N-Acetyl-D-mannosamine + ATP => N-Acetyl-D-mannosamine 6-phosphate + ADP + H+  (cytosol)

53. Arginine deiminase, EC 3.5.3.6
   L-Arginine + H2O => L-Citrulline + Ammonium  (cytosol)
   Genes: WP_078074552.1 or WP_078079816.1

54. 6-phospho-beta-glucosidase
   H2O + 6pgg c => D-Glucose 6-phosphate + D-Glucose  (cytosol)
   Genes: WP_078077303.1

55. 3,5-cyclic-nucleotide phosphodiesterase
   H2O + Cyclic diguanosine monophosphate => H+ + 5-Phosphoguanylyl(3->5)guanosine  (cytosol)
   Genes: WP_078073957.1 or WP_078074754.1 or WP_078074938.1 or WP_078075168.1 or WP_078075430.1 or WP_078077203.1 or WP_078077682.1

56. Deoxyribokinase, EC 2.7.1.15
   ATP + Deoxyribose => 2-Deoxy-D-ribose 5-phosphate + ADP + H+  (cytosol)
   Genes: WP_078077841.1

57. Deoxyribose-phosphate aldolase, EC 4.1.2.4
   2-Deoxy-D-ribose 5-phosphate => Acetaldehyde + Glyceraldehyde 3-phosphate  (cytosol)
   Genes: WP_078075390.1

58. D(-)-tartrate dehydratase, EC 4.2.1.81
   D-tartrate => H2O + Oxaloacetate  (cytosol)
   Genes: WP_078075289.1

59. Beta-fructofuranosidase, EC 3.2.1.26
   H2O + Sucrose 6-phosphate => D-Fructose + D-Glucose 6-phosphate  (cytosol)
   Genes: WP_078073472.1

60. Formyl-CoA Transferase, EC 2.8.3.16
   Formyl-CoA + Oxalate <=> Formate + Oxalyl-CoA  (cytosol)
   Genes: WP_078079355.1

61. Fructose-1-phosphate kinase, EC 2.7.1.56
   ATP + D-Fructose 1-phosphate => ADP + D-Fructose 1,6-bisphosphate + H+  (cytosol)
   Genes: WP_078076576.1 or WP_078076792.1

62. A-galactosidase (melibiose), EC 3.2.1.22
   H2O + Melibiose => D-Galactose + D-Glucose  (cytosol)
   Genes: WP_078073716.1

63. Galactokinase, EC 2.7.1.6
   ATP + D-Galactose <=> ADP + Alpha-D-Galactose 1-phosphate + H+  (cytosol)
   Genes: WP_078076906.1

64. Glucarate dehydratase, EC 4.2.1.40
   D-Glucarate => 5-Dehydro-4-deoxy-D-glucarate + H2O  (cytosol)
   Genes: WP_078073677.1 or WP_078079287.1

65. 5-dehydro-4-deoxyglucarate aldolase, EC 4.1.2.20
   5-Dehydro-4-deoxy-D-glucarate => 2-Hydroxy-3-oxopropanoate + Pyruvate  (cytosol)
   Genes: WP_078079143.1

66. Hydroxypyruvate isomerase, EC 5.3.1.22
   Hydroxypyruvate <=> 2-Hydroxy-3-oxopropanoate  (cytosol)
   Genes: WP_078074359.1

67. Tartronate semialdehyde reductase, EC 1.1.1.60
   2-Hydroxy-3-oxopropanoate + H+ + Nicotinamide adenine dinucleotide - reduced <=> (R)-Glycerate + Nicotinamide adenine dinucleotide  (cytosol)
   Genes: WP_078074360.1 or WP_078076372.1

68. Glucuronate isomerase (D-glucuronate), EC 5.3.1.12
   D-Glucuronate <=> D-Fructuronate  (cytosol)

69. Mannonate oxidoreductase, EC 1.1.1.57
   D-Mannonate + Nicotinamide adenine dinucleotide <=> D-Fructuronate + H+ + Nicotinamide adenine dinucleotide - reduced  (cytosol)
   Genes: WP_078079281.1

70. Hydroxypyruvate reductase (NADH), EC 1.1.1.81
   H+ + Hydroxypyruvate + Nicotinamide adenine dinucleotide - reduced => (R)-Glycerate + Nicotinamide adenine dinucleotide  (cytosol)
   Genes: WP_078073789.1

71. L-idonate 5-dehydrogenase, EC 1.1.1.366
   5-Dehydro-D-gluconate + H+ + Nicotinamide adenine dinucleotide - reduced <=> L-Idonate + Nicotinamide adenine dinucleotide  (cytosol)
   Genes: WP_078073775.1

72. L-indonate 5-dehydrogenase (NADP), EC 1.1.1.264
   5-Dehydro-D-gluconate + H+ + Nicotinamide adenine dinucleotide phosphate - reduced => L-Idonate + Nicotinamide adenine dinucleotide phosphate  (cytosol)
   Genes: WP_078073775.1

73. Ketoinositol reductase
   Myo-Inositol + Nicotinamide adenine dinucleotide phosphate <=> H+ + Nicotinamide adenine dinucleotide phosphate - reduced + 2-Inosose  (cytosol)
   Genes: WP_078074227.1 or WP_078078570.1

74. B-galactosidase, EC 3.2.1.23
   H2O + Lactose => D-Galactose + D-Glucose  (cytosol)
   Genes: WP_078073720.1 or WP_078074009.1 or WP_078074029.1 or WP_078078577.1 or WP_078079154.1

75. B-galactosidase, EC 3.2.1.23
   H2O + Lactose => D-Galactose + D-Glucose  (periplasm)
   Genes: WP_078074009.1 or WP_078074024.1

76. Lactaldehyde dehydrogenase, EC 1.2.1.22
   H2O + L-Lactaldehyde + Nicotinamide adenine dinucleotide => 2 H+ + L-Lactate + Nicotinamide adenine dinucleotide - reduced  (cytosol)
   Genes: WP_078075391.1 or WP_078075796.1 or WP_078078971.1 or WP_078079881.1

77. Methylmalonyl-CoA mutase
   Succinyl-CoA => (S)-Methylmalonyl-CoA  (cytosol)
   Genes: WP_078074281.1

78. Methylmalonyl-CoA epimerase, EC 5.1.99.1
   (R)-Methylmalonyl-CoA <=> (S)-Methylmalonyl-CoA  (cytosol)
   Genes: WP_078075042.1 or WP_078079347.1

79. Methylmalonyl-CoA mutase, EC 5.4.99.2
   Succinyl-CoA => (R)-Methylmalonyl-CoA  (cytosol)
   Genes: WP_078074281.1 or WP_078075402.1 or (WP_078075417.1 and WP_078075471.1) or (WP_078078484.1 and WP_078078485.1)

80. D-mannonate hydrolyase, EC 4.2.1.8
   D-Mannonate => 2-Dehydro-3-deoxy-D-gluconate + H2O  (cytosol)

81. Ring 1,2-phenylacetyl-CoA epoxidase (NADPH)
   H+ + Nicotinamide adenine dinucleotide phosphate - reduced + O2 + Phenylacetyl-CoA => H2O + Nicotinamide adenine dinucleotide phosphate + Ring 1,2-epoxyphenylacetyl-CoA  (cytosol)
   Genes: paaB [WP_069628646_1] and WP_078076176.1 and WP_078076177.1 and WP_078076178.1 and WP_078076179.1

82. Ring 1,2-epoxyphenylacetyl-CoA isomerase (oxepin-CoA forming)
   Ring 1,2-epoxyphenylacetyl-CoA <=> 2-oxepin-2(3H)-ylideneacetyl-CoA  (cytosol)
   Genes: WP_078075230.1

83. Oxepin-CoA hydrolase/ 3-oxo-5,6-dehydrosuberyl-CoA semialdehyde dehydrogenase (NADP+)
   2-oxepin-2(3H)-ylideneacetyl-CoA + 2 H2O + Nicotinamide adenine dinucleotide phosphate => 3-oxo-5,6-dehydrosuberyl-CoA + 2 H+ + Nicotinamide adenine dinucleotide phosphate - reduced  (cytosol)

84. 3-oxo-5,6-dehydrosuberyl-CoA thiolase, EC 2.3.1.223
   3-oxo-5,6-dehydrosuberyl-CoA + Coenzyme A => 2,3-dehydroadipyl-CoA + Acetyl-CoA  (cytosol)
   Genes: WP_078075230.1 and WP_078079318.1

85. 2,3-dehydroadipyl-CoA hydratase, EC 4.2.1.17
   2,3-dehydroadipyl-CoA + H2O <=> (3S)-3-Hydroxyadipyl-CoA  (cytosol)
   Genes: WP_078074137.1 or WP_078074501.1

86. 3-hydroxyadipyl-CoA dehydrogenase (NAD+), EC 1.1.1.35
   (3S)-3-Hydroxyadipyl-CoA + Nicotinamide adenine dinucleotide <=> H+ + Nicotinamide adenine dinucleotide - reduced + 3-Oxoadipyl-CoA  (cytosol)

87. Phosphoglycolate phosphatase, EC 3.1.3.18
   2-Phosphoglycolate + H2O => Glycolate + Phosphate  (cytosol)
   Genes: WP_078074630.1 or WP_078076520.1 or WP_078079651.1

88. Glycolate oxidase
   Glycolate + Ubiquinone-8 => Glyoxylate + Ubiquinol-8  (cytosol)
   Genes: WP_078079749.1

89. Glycolate oxidase
   Glycolate + Menaquinone 8 => Glyoxylate + Menaquinol 8  (cytosol)
   Genes: WP_078079749.1

90. Glycolate oxidase
   2-Demethylmenaquinone 8 + Glycolate => 2-Demethylmenaquinol 8 + Glyoxylate  (cytosol)
   Genes: WP_078079749.1

91. Phosphomannomutase, EC 5.4.2.8
   D-Mannose 1-phosphate <=> D-Mannose 6-phosphate  (cytosol)
   Genes: WP_078075389.1 or WP_078075529.1 or WP_078077030.1 or WP_078078412.1

92. Mannose 6-phosphate phosphatase
   H2O + D-Mannose 6-phosphate => D-Mannose + Phosphate  (cytosol)
   Genes: WP_078073391.1

93. Hexokinase (D-mannose:ATP), EC 2.7.1.7
   ATP + D-Mannose => ADP + H+ + D-Mannose 6-phosphate  (cytosol)
   Genes: WP_078078693.1

94. Phosphopentomutase, EC 5.4.2, 5.4.2.2, 5.4.2.7
   Alpha-D-Ribose 1-phosphate <=> Alpha-D-Ribose 5-phosphate  (cytosol)
   Genes: WP_078074853.1

95. Ribokinase, EC 2.7.1.15
   ATP + D-Ribose => ADP + H+ + Alpha-D-Ribose 5-phosphate  (cytosol)
   Genes: WP_078077841.1 or WP_078079100.1

96. Sucrose hydrolyzing enzyme, EC 3.2.1.48
   H2O + Sucrose => D-Fructose + D-Glucose  (cytosol)
   Genes: WP_078073472.1 or WP_078073717.1

97. Taurine dioxygenase, EC 1.14.11.17
   2-Oxoglutarate + O2 + Taurine => Aminoacetaldehyde + CO2 + H+ + Sulfite + Succinate  (cytosol)
   Genes: WP_078073401.1

98. UDPglucose 4-epimerase, EC 5.1.3.2
   UDPglucose <=> UDPgalactose  (cytosol)
   Genes: WP_078074133.1 or WP_078075713.1 or WP_078076072.1 or WP_078076905.1 or WP_078077592.1 or WP_078077944.1

99. Xylose isomerase, EC 5.3.1.5
   D-Xylose <=> D-Xylulose  (cytosol)
   Genes: WP_078074184.1

100. Xylulokinase, EC 2.7.1.17
   ATP + D-Xylulose => ADP + H+ + D-Xylulose 5-phosphate  (cytosol)
   Genes: WP_078074185.1 or WP_078077320.1 or WP_078077326.1 or WP_078077468.1

Genes: WP_078075416.1, WP_078078961.1, WP_078079076.1, WP_078074332.1, WP_078078446.1, WP_078079102.1, WP_078076594.1, WP_078079070.1, WP_078077303.1, WP_078078408.1, WP_078076593.1, WP_078076577.1, WP_078079881.1, WP_078073607.1, WP_078078202.1, WP_078074211.1, WP_078075391.1, WP_078075796.1, WP_078078104.1, WP_078078971.1, WP_078077951.1, WP_078079728.1, WP_078077310.1, WP_078074552.1, WP_078079816.1, WP_078073957.1, WP_078074754.1, WP_078074938.1, WP_078075168.1, WP_078075430.1, WP_078077203.1, WP_078077682.1, WP_078074137.1, WP_078074501.1, WP_078077841.1, WP_078075390.1, WP_078075289.1, WP_078073472.1, WP_078079355.1, WP_078076576.1, WP_078076792.1, WP_078078913.1, WP_078074106.1, WP_078075151.1, WP_078076906.1, WP_078073716.1, WP_078079143.1, WP_078073677.1, WP_078079287.1, WP_078079749.1, WP_078078149.1, WP_078079952.1, WP_078078125.1, WP_078078693.1, WP_078077897.1, WP_078079321.1, WP_078076666.1, WP_078079752.1, WP_078078960.1, WP_078074359.1, WP_078073789.1, WP_078073775.1, WP_078074227.1, WP_078078570.1, WP_078073720.1, WP_078074009.1, WP_078074029.1, WP_078078577.1, WP_078079154.1, WP_078074024.1, WP_078079965.1, WP_078077033.1, WP_078078412.1, WP_078079281.1, WP_078075444.1, WP_078079601.1, WP_078073717.1, WP_078075042.1, WP_078079347.1, WP_078074281.1, WP_078075402.1, WP_078075417.1, WP_078075471.1, WP_078078484.1, WP_078078485.1, WP_078073391.1, WP_078075002.1, WP_078075003.1, WP_078075230.1, WP_078079318.1, paaB, WP_078076176.1, WP_078076177.1, WP_078076178.1, WP_078076179.1, WP_078074630.1, WP_078076520.1, WP_078079651.1, WP_078073751.1, WP_078075717.1, WP_078078637.1, WP_078075389.1, WP_078075529.1, WP_078077030.1, WP_078075017.1, WP_078076581.1, WP_078074853.1, WP_078079100.1, WP_078073401.1, WP_078079831.1, WP_078076583.1, WP_078073646.1, WP_078074360.1, WP_078076372.1, WP_078074133.1, WP_078075713.1, WP_078076072.1, WP_078076905.1, WP_078077592.1, WP_078077944.1, WP_078074184.1, WP_078074185.1, WP_078077320.1, WP_078077326.1, WP_078077468.1

Subsystem: Alternate Carbon Metabolism